One subsystem of EMBL GEMs Wolinella succinogenes DSM 1740 DSMZ 1740, a genome-scale metabolic model of Wolinella succinogenes DSM 1740 DSMZ 1740: 6 reactions and 7 genes.
The model file names no subsystems; reactions are grouped by the subsystem or pathway that their identifiers have in BiGG, VMH, KEGG or MetaCyc, so a group may be only a fragment of its pathway.

1. Glutaminase, EC 6.3.5.5
   L-Glutamine + H2O -> L-Glutamate + Ammonium  (periplasm)
   Genes: WP_011138590.1

2. Glutamine synthetase, EC 6.3.1.2
   ATP + L-Glutamate + Ammonium -> ADP + L-Glutamine + H+ + Phosphate  (cytosol)
   Genes: WP_011139904.1

3. Glutaminase, EC 6.3.5.5
   L-Glutamine + H2O -> L-Glutamate + Ammonium  (cytosol)
   Genes: WP_011138590.1 or WP_041571722.1

4. Glutamate Decarboxylase, EC 4.1.1.15
   L-Glutamate + H+ -> 4-Aminobutanoate + CO2  (cytosol)
   Genes: WP_011138488.1

5. Glutamate dehydrogenase (NADP), EC 1.4.1.4
   L-Glutamate + H2O + NADP+ <-> 2-Oxoglutarate + H+ + NADPH + Ammonium  (cytosol)
   Genes: WP_011139716.1

6. Glutamate synthase (NADPH), EC 1.4.1.13
   2-Oxoglutarate + L-Glutamine + H+ + NADPH -> 2 L-Glutamate + NADP+  (cytosol)
   Genes: WP_011139073.1 and WP_011139074.1

Genes: WP_011139904.1, WP_011138488.1, WP_011139716.1, WP_011138590.1, WP_041571722.1, WP_011139073.1, WP_011139074.1

Subsystem: Glutamate metabolism